Organism: Glycine max
Source: MapMan bin assignment (MapMan store resource 533)

Genes assigned to this bin (26):
glyma.05g115400 glyma.10g101000 glyma.18g010800 LOC100776075 LOC100777171 LOC100778324 LOC100781087 LOC100781102 LOC100793391 LOC100793913 LOC100795697 LOC100797421 LOC100803040 LOC100803879 LOC100804937 LOC100806394 LOC100807822 LOC100809002 LOC100809583 LOC100814930 LOC100817125 LOC102659569 LOC102662017 LOC102662773 LOC102663776
LOC102670418

MapMan bin: RNA biosynthesis > transcriptional regulation > transcription factor (ARR-B)
Identifier: 15.5.23
Parent bin: RNA biosynthesis > transcriptional regulation
